A KEGG organism pathway
Organism: Hartmannibacter diazotrophicus (Prokaryotes > Bacteria > Alphaproteobacteria > Hartmannibacter)
Genes are placed on KEGG's reference pathway by orthology. The organism may not use every step.

Reaction sequence 1
Step 1: Tetrahydrofolate <=> 5,10-Methylenetetrahydrofolate. 5,10-Methylenetetrahydrofolate + Glycine + H2O <=> Tetrahydrofolate + L-Serine (R00945, EC 2.1.2.1). Catalysed by glycine hydroxymethyltransferase: glyA1_1 (HDIA_2595), glyA1_2 (HDIA_4467).
Step 2: 5,10-Methylenetetrahydrofolate <=> 5,10-Methenyltetrahydrofolate. 5,10-Methylenetetrahydrofolate + NADP+ <=> 5,10-Methenyltetrahydrofolate + NADPH (R01220, EC 1.5.1.5). Catalysed by methylenetetrahydrofolate dehydrogenase (NADP+) / methenyltetrahydrofolate cyclohydrolase: folD (HDIA_3045).
Step 3: 5,10-Methenyltetrahydrofolate <=> 10-Formyltetrahydrofolate. 5,10-Methenyltetrahydrofolate + H2O <=> 10-Formyltetrahydrofolate + H+ (R01655, EC 3.5.4.9). Catalysed by methylenetetrahydrofolate dehydrogenase (NADP+) / methenyltetrahydrofolate cyclohydrolase: folD.
Step 4: 10-Formyltetrahydrofolate <=> Tetrahydrofolate. Tetrahydrofolate + Formate + ATP <=> ADP + Orthophosphate + 10-Formyltetrahydrofolate (R00943, EC 6.3.4.3). Catalysed by formate--tetrahydrofolate ligase: fhs (HDIA_1273).

Reaction sequence 2
Step 1: Choline => Betaine aldehyde. Choline + Acceptor <=> Betaine aldehyde + Reduced acceptor (R01025, EC 1.1.99.1). Catalysed by choline dehydrogenase: betA_2 (HDIA_4711).
Step 2: Betaine aldehyde => Betaine. Betaine aldehyde + NAD+ + H2O <=> Betaine + NADH + 2 H+ (R02565, EC 1.2.1.8). Catalysed by betaine-aldehyde dehydrogenase: betB (HDIA_4710). Alternatively: Betaine aldehyde + NADP+ + H2O <=> Betaine + NADPH + 2 H+ (R02566, EC 1.2.1.8). Catalysed by betaine-aldehyde dehydrogenase: betB.

Reaction sequence 3 (genes listed for only part of it)
Step 1: L-Methionine => S-Adenosyl-L-methionine. Orthophosphate + Diphosphate + S-Adenosyl-L-methionine <=> ATP + L-Methionine + H2O (R00177, EC 2.5.1.6). Catalysed by S-adenosylmethionine synthetase: metK_1 (HDIA_0398), metK_2 (HDIA_4667).
Step 2: S-Adenosyl-L-methionine => S-Adenosyl-L-homocysteine. Reaction R04858. No gene is listed for this step.
Step 3: S-Adenosyl-L-homocysteine => L-Homocysteine. S-Adenosyl-L-homocysteine + H2O <=> Adenosine + L-Homocysteine (R00192, EC 3.13.2.1). Catalysed by adenosylhomocysteinase: ahcY (HDIA_0028).
Step 4: L-Serine + L-Homocysteine => L-Cystathionine. Reaction R01290. No gene is listed for this step.

Further reactions
  5-Methyltetrahydrofolate <=> Tetrahydrofolate. 5-Methyltetrahydrofolate + L-Homocysteine <=> Tetrahydrofolate + L-Methionine (R00946, EC 2.1.1.13). Catalysed by 5-methyltetrahydrofolate--homocysteine methyltransferase: metH (HDIA_4181).
  Tetrahydrofolate <=> 5,10-Methylenetetrahydrofolate. [Protein]-S8-aminomethyldihydrolipoyllysine + Tetrahydrofolate <=> Dihydrolipoylprotein + 5,10-Methylenetetrahydrofolate + Ammonia (R04125, EC 2.1.2.10). Catalysed by glycine cleavage system T protein (aminomethyltransferase): gcvT_2 (HDIA_1254).
  5,10-Methylenetetrahydrofolate <=> Dihydrofolate. dUMP + 5,10-Methylenetetrahydrofolate <=> Dihydrofolate + dTMP (R02101, EC 2.1.1.45). Catalysed by thymidylate synthase: thyA (HDIA_2879).
  Dihydrofolate <=> Tetrahydrofolate. Tetrahydrofolate + NAD+ <=> Dihydrofolate + NADH + H+ (R00936, EC 1.5.1.3). Catalysed by dihydrofolate reductase: dhfrIII (HDIA_2877).
  Dihydrofolate <=> Tetrahydrofolate. Tetrahydrofolate + NADP+ <=> Dihydrofolate + NADPH + H+ (R00939, EC 1.5.1.3). Catalysed by dihydrofolate reductase: dhfrIII.
  5,10-Methylenetetrahydrofolate => 5-Methyltetrahydrofolate. 5-Methyltetrahydrofolate + NAD+ <=> 5,10-Methylenetetrahydrofolate + NADH + H+ (R07168, EC 1.5.1.54). Catalysed by methylenetetrahydrofolate reductase (NADH): metF (HDIA_4182).
  5,10-Methenyltetrahydrofolate => Folinic acid. Folinic acid <=> 5,10-Methenyltetrahydrofolate + H2O (R02300, EC 2.1.2.10). Catalysed by glycine cleavage system T protein (aminomethyltransferase): gcvT_2.
  Folinic acid => 5,10-Methenyltetrahydrofolate. ATP + Folinic acid + H+ <=> ADP + Orthophosphate + 5,10-Methenyltetrahydrofolate (R02301, EC 6.3.3.2). Catalysed by 5-formyltetrahydrofolate cyclo-ligase: HDIA_3221, HDIA_3226, HDIA_3437, HDIA_3630.
  5,10-Methenyltetrahydrofolate => Tetrahydrofolate. 5'-Phosphoribosylglycinamide + 5,10-Methenyltetrahydrofolate + H2O <=> 5'-Phosphoribosyl-N-formylglycinamide + Tetrahydrofolate (R04326, EC 2.1.2.2). Catalysed by phosphoribosylglycinamide formyltransferase 1: purN (HDIA_2783).
  10-Formyltetrahydrofolate <=> Tetrahydrofolate. 10-Formyltetrahydrofolate + 5'-Phosphoribosylglycinamide <=> Tetrahydrofolate + 5'-Phosphoribosyl-N-formylglycinamide (R04325, EC 2.1.2.2). Catalysed by phosphoribosylglycinamide formyltransferase 1: purN.
  10-Formyltetrahydrofolate <=> Tetrahydrofolate. 10-Formyltetrahydrofolate + 1-(5'-Phosphoribosyl)-5-amino-4-imidazolecarboxamide <=> Tetrahydrofolate + 1-(5'-Phosphoribosyl)-5-formamido-4-imidazolecarboxamide (R04560, EC 2.1.2.3). Catalysed by phosphoribosylaminoimidazolecarboxamide formyltransferase / IMP cyclohydrolase: purH (HDIA_0291).
  Folate => Tetrahydrofolate. Tetrahydrofolate + 2 NAD+ <=> Folate + 2 NADH + 2 H+ (R00937, EC 1.5.1.3). Catalysed by dihydrofolate reductase: dhfrIII.
  Folate => Tetrahydrofolate. Tetrahydrofolate + 2 NADP+ <=> Folate + 2 NADPH + 2 H+ (R00940, EC 1.5.1.3). Catalysed by dihydrofolate reductase: dhfrIII.
  Folate <=> Dihydrofolate. Dihydrofolate + NAD+ <=> Folate + NADH + H+ (R02235, EC 1.5.1.3). Catalysed by dihydrofolate reductase: dhfrIII.
  Folate <=> Dihydrofolate. Dihydrofolate + NADP+ <=> Folate + NADPH + H+ (R02236, EC 1.5.1.3). Catalysed by dihydrofolate reductase: dhfrIII.

Other genes on the map
  gcvPA (HDIA_1252): putative glycine dehydrogenase [decarboxylating] subunit 1 [K00282; EC 1.4.4.2]
  gcvPB (HDIA_1251): putative glycine dehydrogenase [decarboxylating] subunit 2 [K00283; EC 1.4.4.2]
  lpdC (HDIA_1541): Dihydrolipoyl dehydrogenase [K00382; EC 1.8.1.4]
  lpd3 (HDIA_4725): Dihydrolipoyl dehydrogenase 3 [K00382; EC 1.8.1.4]
  gcvH (HDIA_1253): Glycine cleavage system H protein [K02437]

This pathway is One carbon pool by folate - Hartmannibacter diazotrophicus.
KEGG pathway hdi00670
Class: Metabolism > Metabolism of cofactors and vitamins

Modules complete in this genome
  Tetrahydrofolate biosynthesis, GTP => THF (M00126)
  C1-unit interconversion, prokaryotes (M00140)
  Betaine biosynthesis, choline => betaine (M00555)
  Glycine cleavage system (M00621)
